Thiamine diphosphate biosynthesis in Flavobacterium aciduliphilum

Class: Cofactor biosynthesis. Proteins placed by automatic annotation (unreviewed entries).

Sub-pathway: thiamine diphosphate from thiamine phosphate
Step 1 of 1: thiamine-phosphate kinase (EC 2.7.4.16). Genes: thiL (CLV55_105103, A0A328YIJ0)
  thiamine phosphate + ATP = thiamine diphosphate + ADP [RHEA:15913]
